Peptidoglycan biosynthesis in Sphingomonas endophytica

Class: Cell wall biogenesis. Proteins placed by automatic annotation (unreviewed entries).

Member: D-alanine--D-alanine ligase (EC 6.3.2.4). Genes: ddl (NS334_14170, A0A147HXH1)
  2 D-alanine + ATP = D-alanyl-D-alanine + ADP + phosphate + H(+) [RHEA:11224]
Member: UDP-N-acetylmuramate dehydrogenase (EC 1.3.1.98). Genes: murB (NS334_14175, A0A147HXJ6)
  UDP-N-acetyl-alpha-D-muramate + NADP(+) = UDP-N-acetyl-3-O-(1-carboxyvinyl)-alpha-D-glucosamine + NADPH + H(+) [RHEA:12248]
Member: glutamate racemase (EC 5.1.1.3). Genes: murI (NS334_05475, A0A147I6D5)
  L-glutamate = D-glutamate [RHEA:12813]
Member: UDP-N-acetylmuramoyl-L-alanine--D-glutamate ligase (EC 6.3.2.9). Genes: murD (NS334_14200, A0A147HXL5)
  UDP-N-acetyl-alpha-D-muramoyl-L-alanine + D-glutamate + ATP = UDP-N-acetyl-alpha-D-muramoyl-L-alanyl-D-glutamate + ADP + phosphate + H(+) [RHEA:16429]
Member: UDP-N-acetylglucosamine 1-carboxyvinyltransferase (EC 2.5.1.7). Genes: murA (NS334_05630, A0A147I660)
  phosphoenolpyruvate + UDP-N-acetyl-alpha-D-glucosamine = UDP-N-acetyl-3-O-(1-carboxyvinyl)-alpha-D-glucosamine + phosphate [RHEA:18681]
Member: UDP-N-acetylmuramate--L-alanine ligase (EC 6.3.2.8). Genes: murC (NS334_14185, A0A147HXG1)
  UDP-N-acetyl-alpha-D-muramate + L-alanine + ATP = UDP-N-acetyl-alpha-D-muramoyl-L-alanine + ADP + phosphate + H(+) [RHEA:23372]
Member: UDP-N-acetylmuramoyl-L-alanyl-D-glutamate--2,6-diaminopimelate ligase (EC 6.3.2.13). Genes: murE (NS334_14215, A0A147HXK8)
  UDP-N-acetyl-alpha-D-muramoyl-L-alanyl-D-glutamate + meso-2,6-diaminopimelate + ATP = UDP-N-acetyl-alpha-D-muramoyl-L-alanyl-gamma-D-glutamyl-meso-2,6-diaminopimelate + ADP + phosphate + H(+) [RHEA:23676]
Member: peptidoglycan glycosyltransferase (EC 2.4.99.28). Genes: mrdB (NS334_15460, A0A147HVK4), NS334_15170 (A0A147HW96), mtgA (NS334_07830, A0A147I480), NS334_07400 (A0A147I4U7), NS334_03025 (A0A147I7Z3)
  [GlcNAc-(1->4)-Mur2Ac(oyl-L-Ala-gamma-D-Glu-L-Lys-D-Ala-D-Ala)](n)-di-trans,octa-cis-undecaprenyl diphosphate + beta-D-GlcNAc-(1->4)-Mur2Ac(oyl-L-Ala-gamma-D-Glu-L-Lys-D-Ala-D-Ala)-di-trans,octa-cis-undecaprenyl diphosphate = [GlcNAc-(1->4)-Mur2Ac(oyl-L-Ala-gamma-D-Glu-L-Lys-D-Ala-D-Ala)](n+1)-di-trans,octa-cis-undecaprenyl diphosphate + di-trans,octa-cis-undecaprenyl diphosphate + H(+) [RHEA:23708]
Member: UDP-N-acetylmuramoyl-tripeptide--D-alanyl-D-alanine ligase (EC 6.3.2.10). Genes: murF (NS334_14210, A0A147HXM0)
  D-alanyl-D-alanine + UDP-N-acetyl-alpha-D-muramoyl-L-alanyl-gamma-D-glutamyl-meso-2,6-diaminopimelate + ATP = UDP-N-acetyl-alpha-D-muramoyl-L-alanyl-gamma-D-glutamyl-meso-2,6-diaminopimeloyl-D-alanyl-D-alanine + ADP + phosphate + H(+) [RHEA:28374]
Member: phospho-N-acetylmuramoyl-pentapeptide-transferase (EC 2.7.8.13). Genes: mraY (NS334_14205, A0A147HXI7)
  UDP-N-acetyl-alpha-D-muramoyl-L-alanyl-gamma-D-glutamyl-meso-2,6-diaminopimeloyl-D-alanyl-D-alanine + di-trans,octa-cis-undecaprenyl phosphate = di-trans,octa-cis-undecaprenyl diphospho-N-acetyl-alpha-D-muramoyl-L-alanyl-D-glutamyl-meso-2,6-diaminopimeloyl-D-alanyl-D-alanine + UMP [RHEA:28386]
Member: undecaprenyldiphospho-muramoylpentapeptide beta-N-acetylglucosaminyltransferase (EC 2.4.1.227). Genes: murG (NS334_14190, A0A147HXM3)
  di-trans,octa-cis-undecaprenyl diphospho-N-acetyl-alpha-D-muramoyl-L-alanyl-D-glutamyl-meso-2,6-diaminopimeloyl-D-alanyl-D-alanine + UDP-N-acetyl-alpha-D-glucosamine = di-trans,octa-cis-undecaprenyl diphospho-[N-acetyl-alpha-D-glucosaminyl-(1->4)]-N-acetyl-alpha-D-muramoyl-L-alanyl-D-glutamyl-meso-2,6-diaminopimeloyl-D-alanyl-D-alanine + UDP + H(+) [RHEA:31227]
Other members. Genes: NS334_12305 (A0A147HZQ4), NS334_12205 (A0A147HZQ8), NS334_10650 (A0A147I1J8), NS334_07045 (A0A147I5E8), NS334_01335 (A0A147I9P2), murJ (NS334_00350, A0A147IAB4), NS334_00785 (A0A147IAF2)
